Tryptophan metabolism - Stutzerimonas frequens
KEGG pathway psed00380
Organism: Stutzerimonas frequens (Prokaryotes > Bacteria > other Gammaproteobacteria > Stutzerimonas)
The steps and any description are KEGG's general ones. This genome's genes are matched to them by orthology.
Class: Metabolism > Amino acid metabolism

[Reactions]
3-Hydroxyanthranilate => Cinnavalininate. 2 3-Hydroxyanthranilate + 4 Oxygen <=> Cinnavalininate + 2 Superoxide + 2 Hydrogen peroxide + 2 H+ (R02670, EC 1.11.1.21, 1.11.1.6). Catalysed by catalase: DM292_18980, DM292_15230; catalase-peroxidase: katG (DM292_11450).
(Indol-3-yl)acetamide => Indole-3-acetate. (Indol-3-yl)acetamide + H2O <=> Indole-3-acetate + Ammonia (R03096, EC 3.5.1.4). Catalysed by amidase: DM292_12065.
2-Oxoadipate => Glutaryl-CoA. 2-Oxoadipate + CoA + NAD+ <=> Glutaryl-CoA + CO2 + NADH + H+ (R01933, EC 1.2.1.-). Catalysed by dihydrolipoyl dehydrogenase: lpdA (DM292_10095); 2-oxoglutarate dehydrogenase E2 component (dihydrolipoamide succinyltransferase): DM292_10100.
Glutaryl-CoA => Crotonoyl-CoA. Glutaryl-CoA + Electron-transferring flavoprotein <=> Crotonoyl-CoA + Reduced electron-transferring flavoprotein + CO2 (R02488, EC 1.3.8.6). Catalysed by glutaryl-CoA dehydrogenase: DM292_16485.
Crotonoyl-CoA => (S)-3-Hydroxybutanoyl-CoA. (S)-3-Hydroxybutanoyl-CoA <=> Crotonoyl-CoA + H2O (R03026, EC 4.2.1.17). Catalysed by enoyl-CoA hydratase: DM292_09870, DM292_17555; 3-hydroxyacyl-CoA dehydrogenase / enoyl-CoA hydratase / 3-hydroxybutyryl-CoA epimerase / enoyl-CoA isomerase: fadB (DM292_11015).
(S)-3-Hydroxybutanoyl-CoA => Acetoacetyl-CoA. (S)-3-Hydroxybutanoyl-CoA + NAD+ <=> Acetoacetyl-CoA + NADH + H+ (R01975, EC 1.1.1.35). Catalysed by 3-hydroxyacyl-CoA dehydrogenase / enoyl-CoA hydratase / 3-hydroxybutyryl-CoA epimerase / enoyl-CoA isomerase: fadB.
Acetoacetyl-CoA => Acetyl-CoA. 2 Acetyl-CoA <=> CoA + Acetoacetyl-CoA (R00238, EC 2.3.1.9). Catalysed by acetyl-CoA C-acetyltransferase: DM292_17535, DM292_17550, DM292_09910, DM292_02610.

[Compounds on the reference map, across all species]
Acetyl-CoA; L-Tryptophan; Anthranilate; 2-Oxoadipate; L-Kynurenine; Indolepyruvate; Acetoacetyl-CoA; Tryptamine; Indole; Glutaryl-CoA; 3-Hydroxyanthranilate; Indole-3-acetaldehyde; 5-Hydroxy-L-tryptophan; Serotonin; Crotonoyl-CoA; Indole-3-acetate; Indole-3-ethanol; N-Acetylserotonin; 7,8-Dihydroxykynurenate; (S)-3-Hydroxybutanoyl-CoA; 7,8-Dihydro-7,8-dihydroxykynurenate; 4-(2-Aminophenyl)-2,4-dioxobutanoate; Melatonin; 4-Hydroxy-2-quinolinecarboxylic acid; 2-Aminophenol; 2-Aminophenoxazin-3-one; N-Acetylisatin; 2-Aminomuconate; N-Acetylindoxyl; Xanthurenic acid; (Indol-3-yl)acetamide; L-Formylkynurenine; 2,3-Dihydroxyindole; Indole-3-acetaldehyde oxime; 3-Indoleacetonitrile; 3-Hydroxy-L-kynurenine; (Indol-3-yl)glycolaldehyde; gamma-Oxalocrotonate; 2-Formylaminobenzaldehyde; Quinolinate; 2-Aminomuconate semialdehyde; 2-Amino-3-carboxymuconate semialdehyde; 5-Hydroxyindoleacetaldehyde; 5-Hydroxyindoleacetate; 3-Hydroxykynurenamine; 4,8-Dihydroxyquinoline; 5-Hydroxykynurenamine; 4,6-Dihydroxyquinoline; Cinnavalininate; 5-(3'-Carboxy-3'-oxopropenyl)-4,6-dihydroxypicolinate; Formyl-N-acetyl-5-methoxykynurenamine; 6-Hydroxymelatonin; 3-Methylindolepyruvate; 4-(2-Amino-3-hydroxyphenyl)-2,4-dioxobutanoate; 5-Hydroxyindolepyruvate; Formyl-5-hydroxykynurenamine; 5-Hydroxy-N-formylkynurenine; 5-Hydroxykynurenine; 4-(2-Amino-5-hydroxyphenyl)-2,4-dioxobutanoate; Formylanthranilate; 5-(2'-Formylethyl)-4,6-dihydroxypicolinate; 5-(2'-Carboxyethyl)-4,6-dihydroxypicolinate; 5-(3'-Carboxy-3'-oxopropyl)-4,6-dihydroxypicolinate; Indoxyl; 5-Methoxytryptamine; 5-Methoxyindoleacetate; 6-Hydroxykynurenate; 8-Methoxykynurenate; 3-Methoxyanthranilate; 5-Hydroxyindoleacetylglycine; 3-Methyldioxyindole; 2-Formaminobenzoylacetate; Glucobrassicin; N-Methylserotonin; N-Methyltryptamine; Skatole; Picolinic acid; Indolylmethylthiohydroximate; Indolylmethyl-desulfoglucosinolate; S-(Indolylmethylthiohydroximoyl)-L-cysteine; N-Hydroxyl-tryptamine; (R)-(Indol-3-yl)lactate; 2-Oxoindole-3-acetate

[Related pathways]
Glycolysis / Gluconeogenesis; Benzoate degradation; Phenylalanine, tyrosine and tryptophan biosynthesis; Aminobenzoate degradation; Nicotinate and nicotinamide metabolism
